alkane oxidation

Organism: Zea mays Il14H
Source: MaizeGDB_E2P2_Il14H E2P2 pathway table (computationally predicted pathway/genome database)

Identifier: PWY-2724
Synonyms: fatty acid ω-oxidation; alkane oxidation
Pathway class: Fatty Acid Degradation
Evidence in the reference record: experimental
References: PMID 10660617

Summary (from the reference record of this pathway):
Industrial important yeasts, such as Candida cloacae and Candida tropicalis, are capable of utilizing alkanes and long chain fatty acids as sole carbon sources for growth. Alkanes and long chain fatty acids are firstly metabolized through omega-oxidation. The methyl group at the end of the molecule (the omega carbon) is firstly oxidized to a hydroxyl group, then to an oxo group, and finally to a carboxyl group. The long chain dicarboxylates derived from omega-oxidation then enter the beta-oxidation pathway for further degradation. In Candida cloacae and Candida tropicalis, the oxidation of the omega-hydroxy group of the intermediate omega-alcohol, or omega-hydroxy fatty acid, is catalyzed by an alcohol oxidase. This differs from what is known of omega oxidation in other species including animals and certain alkane-, or fatty acid-, utilizing bacteria. In those organisms, the conversion is catalyzed by an alcohol dehydrogenase. The finding of the potential Arabidopsis homologous of the yeast alcohol oxidase suggests that plants may also operate such an omega oxidation pathway. Confirmation of the hypothesis awaits the functional characterization of the homologous and the identification of other enzymes involved in the pathway. The role of the pathway in plants is probably in wax biosynthesis, rather than in fatty acid degradation.

Reaction steps:
1. an alkane + dioxygen + a reduced [NADPH-hemoprotein reductase] => a long-chain fatty alcohol + an oxidized [NADPH-hemoprotein reductase] + H2O (EC 1.14.14; RXN-4443)
   no enzyme is linked to this step in the database
2. a long-chain fatty alcohol + dioxygen => a fatty aldehyde + hydrogen peroxide (EC 1.1.3.20; RXN-4444)
   enzyme: long-chain-alcohol oxidase, encoded by Zm00028ab047030, Zm00028ab047050, Zm00028ab190520
3. a fatty aldehyde + NAD+ + H2O => a fatty acid + NADH + 2 H+ (EC 1.2.1.3; RXN-4142)
   enzyme: aldehyde dehydrogenase (NAD(+)), encoded by Zm00028ab195570, Zm00028ab277980, Zm00028ab339920, Zm00028ab390240
4. a fatty acid + dioxygen + NADPH + H+ => an ω-hydroxy fatty acid + NADP+ + H2O (EC 1.14.13; RXN-4464)
   no enzyme is linked to this step in the database
5. an ω-hydroxy fatty acid + dioxygen => an ω-oxo fatty acid + hydrogen peroxide (EC 1.1.3; RXN-4465)
   no enzyme is linked to this step in the database
6. an ω-oxo fatty acid + H2O + NAD+ => an α,ω-dicarboxylate + NADH + 2 H+ (EC 1.2.1; RXN-4466)
   no enzyme is linked to this step in the database

Genes (7): Zm00028ab047030, Zm00028ab047050, Zm00028ab190520, Zm00028ab195570, Zm00028ab277980, Zm00028ab339920, Zm00028ab390240
